Archaeosine-tRNA biosynthesis in Halanaeroarchaeum sulfurireducens

Class: tRNA modification. Proteins placed by automatic annotation (unreviewed entries).

Member: tRNA-guanine(15) transglycosylase (EC 2.4.2.48). Genes: tgtA1 (HLASF_1961, A0A0F7PDZ6)
  guanosine(15) in tRNA + 7-cyano-7-carbaguanine = 7-cyano-7-carbaguanosine(15) in tRNA + guanine [RHEA:43164]
Other members. Genes: tgtA2 (HLASF_1960, A0A0F7PFV2)
